Pyridoxal phosphate biosynthesis in Glaciimonas PAMC28666

Genome GCF_016917355.1 (Betaproteobacteria); 5 of 8 orthologous groups present.

- PdxB, 4-phosphoerythronate dehydrogenase (COG1052; EC 1.1.1.290): JQN73_RS04640 (WP_205321963.1, 310 aa), JQN73_RS08210 (WP_205322586.1, 322 aa), JQN73_RS17185 (WP_205320174.1, 336 aa), JQN73_RS20695 (WP_205320799.1, 316 aa), JQN73_RS20705 (WP_205320801.1, 316 aa)
  4-phospho-D-erythronate + NAD(+) = (R)-3-hydroxy-2-oxo-4-phosphooxybutanoate + NADH + H(+)
- dxs, Deoxyxylulose-5-phosphate synthase (COG1154; EC 2.2.1.7): JQN73_RS12000 (WP_205319019.1, 623 aa)
  D-glyceraldehyde 3-phosphate + pyruvate + H(+) = 1-deoxy-D-xylulose 5-phosphate + CO2
- pdxA, 4-hydroxy-L-threonine phosphate dehydrogenase PdxA (COG1995; EC 1.1.1.262): JQN73_RS12955 (WP_205319305.1, 332 aa), JQN73_RS13335 (WP_205319377.1, 363 aa)
  4-(phosphooxy)-L-threonine + NAD(+) = 3-amino-2-oxopropyl phosphate + CO2 + NADH
- pdxJ, Pyridoxine 5'-phosphate synthase PdxJ (COG0854; EC 2.6.99.2): JQN73_RS03400 (WP_205321763.1, 253 aa)
  3-amino-2-oxopropyl phosphate + 1-deoxy-D-xylulose 5-phosphate = pyridoxine 5'-phosphate + phosphate + 2 H2O + H(+)
- pdxH, Pyridoxine/pyridoxamine 5'-phosphate oxidase (COG0259; EC 1.4.3.5): JQN73_RS05730 (WP_205322156.1, 238 aa)
  (1) pyridoxamine 5'-phosphate + O2 + H2O = pyridoxal 5'-phosphate + H2O2 + NH4(+). (2) pyridoxine 5'-phosphate + O2 = pyridoxal 5'-phosphate + H2O2
Not found in this genome: pdxK (COG2240), SNZ1 (COG0214), SNZ2 (COG0311)
